Organism: Solanum tuberosum
Source: MapMan bin assignment (PLAZA 5.0)

Genes assigned to this bin (3):
- LOC102602803 (PTI1-like tyrosine-protein kinase At3g15890)
- LOC102604589 (PTI1-like tyrosine-protein kinase At3g15890)
- PGSC0003DMG400041727

MapMan bin: Protein modification > phosphorylation > TKL protein kinase superfamily > receptor-like protein kinase (RLCK-XV)
Identifier: 18.4.1.44
Parent bin: Protein modification > phosphorylation > TKL protein kinase superfamily
